Organism: Coffea canephora
Source: MapMan bin assignment (PLAZA 5.0)

Genes assigned to this bin (50):
Cc06_g20490, Cc02_g30450, Cc02_g06310, Cc01_g08460, Cc00_g31160, Cc11_g01490, Cc04_g10200, Cc08_g02370, Cc00_g31020, Cc02_g12160, Cc01_g05160, Cc08_g11520, Cc05_g06010, Cc05_g02710, Cc00_g08090, Cc06_g09250, Cc01_g00380, Cc04_g10250, Cc10_g02480, Cc10_g05140, Cc06_g20480, Cc05_g05980, Cc01_g10050, Cc04_g10230, Cc06_g19050,
Cc00_g19000, Cc00_g27820, Cc10_g13340, Cc00_g12750, Cc00_g21170, Cc02_g29410, Cc00_g34970, Cc02_g26250, Cc06_g01600, Cc02_g31470, Cc01_g03700, Cc07_g03410, Cc10_g00450, Cc03_g10220, Cc01_g00040, Cc04_g10240, Cc00_g06260, Cc02_g21150, Cc11_g16420, Cc03_g10200, Cc06_g23500, Cc01_g01700, Cc11_g07570, Cc08_g07440, Cc02_g31430

MapMan bin: Enzyme classification > EC_2 transferases > EC_2.3 acyltransferase
Identifier: 50.2.3
Parent bin: Enzyme classification > EC_2 transferases
